# Taurine and hypotaurine metabolism - Macrobrachium rosenbergii (giant freshwater prawn)
KEGG pathway mrj00430
Organism: Macrobrachium rosenbergii (giant freshwater prawn) (Eukaryotes > Animals > other Arthropods > Crustaceans)
Genes are placed on KEGG's reference pathway by orthology. The organism may not use every step.
Only part of this genome's gene assignments is listed here.
Class: Metabolism > Metabolism of other amino acids

[Reactions]
L-Cysteine => 3-Sulfino-L-alanine. L-Cysteine + Oxygen <=> 3-Sulfino-L-alanine (R00893, EC 1.13.11.20). Catalysed by cysteine dioxygenase: 136833792, 136833793.
L-Cysteate => Taurine. L-Cysteate <=> Taurine + CO2 (R01682, EC 4.1.1.15, 4.1.1.29). Catalysed by glutamate decarboxylase: Gad1 (136854976); sulfinoalanine decarboxylase / aspartate 1-decarboxylase: 136826980, 136826981, 136826982, black (136849136), 136856310.
Taurine => 5-L-Glutamyl-taurine. (5-L-Glutamyl)-peptide + Taurine <=> Peptide + 5-L-Glutamyl-taurine (R01687, EC 2.3.2.2). Catalysed by gamma-glutamyltranspeptidase / glutathione hydrolase: 136826240; gamma-glutamyltranspeptidase / glutathione hydrolase / leukotriene-C4 hydrolase: 136826840, 136853137.
3-Sulfino-L-alanine => Hypotaurine. 3-Sulfino-L-alanine <=> Hypotaurine + CO2 (R02466, EC 4.1.1.15, 4.1.1.29). Catalysed by glutamate decarboxylase: Gad1; sulfinoalanine decarboxylase / aspartate 1-decarboxylase: 136826980, 136826981, 136826982, black, 136856310.
Cysteamine => Hypotaurine. Cysteamine + Oxygen <=> Hypotaurine (R02467, EC 1.13.11.19). Catalysed by cysteamine dioxygenase: 136836950.
